# Galactose metabolism - Quercus lobata (valley oak)
KEGG pathway qlo00052
Organism: Quercus lobata (valley oak) (Eukaryotes > Plants > Eudicots > Beech family)
The steps and any description are KEGG's general ones. This genome's genes are matched to them by orthology.
Only part of this genome's gene assignments is listed here.
Class: Metabolism > Carbohydrate metabolism

[Galactose degradation, Leloir pathway, galactose => alpha-D-glucose-1P (module M00632, partly present)]
1. D-Galactose <=> alpha-D-Galactose (R10619, EC 5.1.3.3). Catalysed by aldose 1-epimerase: 115962489, 115965560, 115973268, 115976836, 115976837.
2. alpha-D-Galactose => alpha-D-Galactose 1-phosphate. Reaction R01092.
3. alpha-D-Galactose 1-phosphate + UDP-glucose <=> UDP-alpha-D-galactose + D-Glucose 1-phosphate. UDP-glucose + alpha-D-Galactose 1-phosphate <=> D-Glucose 1-phosphate + UDP-alpha-D-galactose (R00955, EC 2.7.7.12). Catalysed by UDPglucose--hexose-1-phosphate uridylyltransferase: 115954170.
4. UDP-alpha-D-galactose <=> UDP-glucose. UDP-glucose <=> UDP-alpha-D-galactose (R00291, EC 5.1.3.2). Catalysed by UDP-glucose 4-epimerase: UGE1 (115972595), 115975279, 115991400.

[Further reactions]
* D-Tagatose 6-phosphate <=> D-Tagatose 1,6-bisphosphate. D-Tagatose 6-phosphate + ATP <=> D-Tagatose 1,6-bisphosphate + ADP (R03236, EC 2.7.1.11). Catalysed by 6-phosphofructokinase 1: PFK4 (115959997), PFK6 (115971162), 115975603, PFK2 (115988729), 115989474, PFK5 (115995388).
* D-Tagatose 6-phosphate <=> D-Tagatose 1,6-bisphosphate. CTP + D-Tagatose 6-phosphate <=> CDP + D-Tagatose 1,6-bisphosphate (R03237, EC 2.7.1.11). Catalysed by 6-phosphofructokinase 1: PFK4, PFK6, 115975603, PFK2, 115989474, PFK5.
* D-Tagatose 6-phosphate <=> D-Tagatose 1,6-bisphosphate. UTP + D-Tagatose 6-phosphate <=> UDP + D-Tagatose 1,6-bisphosphate (R03238, EC 2.7.1.11). Catalysed by 6-phosphofructokinase 1: PFK4, PFK6, 115975603, PFK2, 115989474, PFK5.
* D-Tagatose 6-phosphate <=> D-Tagatose 1,6-bisphosphate. ITP + D-Tagatose 6-phosphate <=> IDP + D-Tagatose 1,6-bisphosphate (R03239, EC 2.7.1.11). Catalysed by 6-phosphofructokinase 1: PFK4, PFK6, 115975603, PFK2, 115989474, PFK5.
* alpha-D-Galactose 1-phosphate <=> UDP-alpha-D-galactose. UTP + alpha-D-Galactose 1-phosphate <=> Diphosphate + UDP-alpha-D-galactose (R00502, EC 2.7.7.64). Catalysed by UDP-sugar pyrophosphorylase: USP (115960014).
* Lactose => alpha-D-Glucose + D-Galactose. Lactose + H2O <=> alpha-D-Glucose + D-Galactose (R01678, EC 3.2.1.23). Catalysed by beta-galactosidase: 115984067; beta-galactosidase: 115988661, 115988662.
* alpha-D-Glucose <=> alpha-D-Glucose 6-phosphate. ATP + alpha-D-Glucose <=> ADP + alpha-D-Glucose 6-phosphate (R01786, EC 2.7.1.1). Catalysed by hexokinase: 115950234, HXK3 (115974487), HXK2 (115975626), 115981819, 115992945.
* Galactan => D-Galactose. Galactan + H2O <=> D-Galactose + Galactan (R01105, EC 3.2.1.23). Catalysed by beta-galactosidase: 115984067.
* UDP-alpha-D-galactose => alpha-D-Galactosyl-(1->3)-1D-myo-inositol. UDP-alpha-D-galactose + myo-Inositol <=> UDP + alpha-D-Galactosyl-(1->3)-1D-myo-inositol (R01192, EC 2.4.1.123). Catalysed by inositol 3-alpha-galactosyltransferase: GOLS10 (115950688), GOLS1 (115969798), 115974050, 115978626, 115978648, 115979234, 115979776, 115979778, 115979779, 115979780, 115979794, 115982565, 115982566.
* alpha-D-Galactosyl-(1->3)-1D-myo-inositol <=> D-Galactose + myo-Inositol. alpha-D-Galactosyl-(1->3)-1D-myo-inositol + H2O <=> myo-Inositol + D-Galactose (R01194, EC 3.2.1.22). Catalysed by alpha-galactosidase: 115957789, 115963992, 115966255, 115966530, 115982162, 115982309, 115988403.
* Sucrose + alpha-D-Galactosyl-(1->3)-1D-myo-inositol => Raffinose. alpha-D-Galactosyl-(1->3)-1D-myo-inositol + Sucrose <=> myo-Inositol + Raffinose (R02411, EC 2.4.1.82). Catalysed by raffinose synthase: SIP2 (115952850), 115955767, 115965594, 115967705, 115968598, 115976606, DIN10 (115977105).
* Raffinose => Sucrose. Raffinose + H2O <=> D-Galactose + Sucrose (R01103, EC 3.2.1.22). Catalysed by alpha-galactosidase: 115957789, 115963992, 115966255, 115966530, 115982162, 115982309, 115988403.
* Sucrose => D-Glucose + D-Fructose. Sucrose + H2O <=> D-Fructose + D-Glucose (R00801, EC 3.2.1.20, 3.2.1.26). Catalysed by alpha-glucosidase: 115991789, 115991814, 115992667; beta-fructofuranosidase: 115952365, 115952447, 115960200, ATBETAFRUCT4 (115969927), 115988356, 115992358, 115992454, 115992610, 115992660; beta-fructofuranosidase: 115958877, A/N-INVB (115968318), 115974495, 115975016, 115979861, 115979868, 115983688, A/N-INVC (115994296).
* Raffinose => Melibiose. Raffinose + H2O <=> Melibiose + D-Fructose (R02410, EC 3.2.1.26). Catalysed by beta-fructofuranosidase: 115952365, 115952447, 115960200, ATBETAFRUCT4, 115988356, 115992358, 115992454, 115992610, 115992660; beta-fructofuranosidase: 115958877, A/N-INVB, 115974495, 115975016, 115979861, 115979868, 115983688, A/N-INVC.
* Melibiose => D-Galactose + D-Glucose. Melibiose + H2O <=> D-Galactose + D-Glucose (R01101, EC 3.2.1.22). Catalysed by alpha-galactosidase: 115957789, 115963992, 115966255, 115966530, 115982162, 115982309, 115988403.
* Raffinose => Stachyose. alpha-D-Galactosyl-(1->3)-1D-myo-inositol + Raffinose <=> myo-Inositol + Stachyose (R03418, EC 2.4.1.67). Catalysed by stachyose synthetase: 115959471, 115972374.
* Stachyose => D-Galactose + Raffinose. Stachyose + H2O <=> Raffinose + D-Galactose (R03634, EC 3.2.1.22). Catalysed by alpha-galactosidase: 115957789, 115963992, 115966255, 115966530, 115982162, 115982309, 115988403.
* Stachyose => D-Gal alpha 1->6D-Gal alpha 1->6D-Glucose. Stachyose + H2O <=> D-Gal alpha 1->6D-Gal alpha 1->6D-Glucose + D-Fructose (R03635, EC 3.2.1.26). Catalysed by beta-fructofuranosidase: 115952365, 115952447, 115960200, ATBETAFRUCT4, 115988356, 115992358, 115992454, 115992610, 115992660; beta-fructofuranosidase: 115958877, A/N-INVB, 115974495, 115975016, 115979861, 115979868, 115983688, A/N-INVC.
* D-Gal alpha 1->6D-Gal alpha 1->6D-Glucose => Melibiose + D-Galactose. D-Gal alpha 1->6D-Gal alpha 1->6D-Glucose + H2O <=> D-Galactose + Melibiose (R05549, EC 3.2.1.22). Catalysed by alpha-galactosidase: 115957789, 115963992, 115966255, 115966530, 115982162, 115982309, 115988403.
* D-Glucose 1-phosphate <=> UDP-glucose. UTP + D-Glucose 1-phosphate <=> Diphosphate + UDP-glucose (R00289, EC 2.7.7.64, 2.7.7.9). Catalysed by UTP--glucose-1-phosphate uridylyltransferase: 115955702, 115976217; UDP-sugar pyrophosphorylase: USP.
* D-Glucose 1-phosphate <=> alpha-D-Glucose 6-phosphate (R00959, EC 5.4.2.2). Catalysed by phosphoglucomutase: PGM (115959891), 115981545.
* 3-beta-D-Galactosyl-sn-glycerol <=> Glycerol + D-Galactose. 3-beta-D-Galactosyl-sn-glycerol + H2O <=> D-Galactose + Glycerol (R01104, EC 3.2.1.22). Catalysed by alpha-galactosidase: 115957789, 115963992, 115966255, 115966530, 115982162, 115982309, 115988403.
* Epimelibiose <=> D-Mannose + D-Galactose. Epimelibiose + H2O <=> D-Mannose + D-Galactose (R01329, EC 3.2.1.22). Catalysed by alpha-galactosidase: 115957789, 115963992, 115966255, 115966530, 115982162, 115982309, 115988403.
* Melibiitol <=> D-Sorbitol + D-Galactose. Melibiitol + H2O <=> D-Sorbitol + D-Galactose (R02926, EC 3.2.1.22). Catalysed by alpha-galactosidase: 115957789, 115963992, 115966255, 115966530, 115982162, 115982309, 115988403.
